5-phospho-alpha-D-ribose 1-diphosphate biosynthesis in Leucothrix pacifica

Class: Metabolic intermediate biosynthesis. Proteins placed by automatic annotation (unreviewed entries).

Sub-pathway: 5-phospho-alpha-D-ribose 1-diphosphate from D-ribose 5-phosphate (route I)
Step 1 of 1: ribose-phosphate diphosphokinase (EC 2.7.6.1). Genes: prs (DKW60_06955, A0A317CNV0)
  D-ribose 5-phosphate + ATP = 5-phospho-alpha-D-ribose 1-diphosphate + AMP + H(+) [RHEA:15609]
